Regulon: OB03G25560 targets
Species: Oryza brachyantha
Database: PlantRegMap
Method: promoter scan with the factor's binding motif, no further support

Genes with the motif in their promoter (451):
EPlOBRG00000000040, EPlOBRG00000000079, EPlOBRG00000000109, EPlOBRG00000000215, EPlOBRG00000000241, EPlOBRG00000000346, EPlOBRG00000000410, EPlOBRG00000000509, EPlOBRG00000000575, EPlOBRG00000000592, EPlOBRG00000000634, EPlOBRG00000000638, EPlOBRG00000000645, EPlOBRG00000000738, EPlOBRG00000000796, EPlOBRG00000000803, EPlOBRG00000000825, EPlOBRG00000000921, EPlOBRG00000001007, EPlOBRG00000001079, EPlOBRG00000001113, EPlOBRG00000001120, EPlOBRG00000001121, EPlOBRG00000001137, EPlOBRG00000001152,
EPlOBRG00000001156, EPlOBRG00000001164, EPlOBRG00000001212, EPlOBRG00000001282, EPlOBRG00000001340, EPlOBRG00000001404, EPlOBRG00000001406, EPlOBRG00000001421, EPlOBRG00000001435, EPlOBRG00000001462, EPlOBRG00000001619, EPlOBRG00000001690, EPlOBRG00000001722, EPlOBRG00000001824, EPlOBRG00000001912, OB0051G10070, OB0053G10020, OB0055G10020, OB0100G10020, OB0150G10010, OB0193G10030, OB01G13550, OB01G13730, OB01G14610, OB01G14870,
OB01G15630, OB01G15810, OB01G17070, OB01G17720, OB01G17980, OB01G21040, OB01G22270, OB01G22710, OB01G22730, OB01G23310, OB01G23510, OB01G24670, OB01G25470, OB01G25680, OB01G25770, OB01G25950, OB01G26530, OB01G26940, OB01G27320, OB01G27550, OB01G27990, OB01G28720, OB01G29140, OB01G30600, OB01G33050,
OB01G34600, OB01G34730, OB01G35430, OB01G35890, OB01G36100, OB01G36150, OB01G36450, OB01G36780, OB01G36900, OB01G41940, OB01G42840, OB01G43230, OB01G45350, OB01G46820, OB01G50430, OB01G50620, OB01G52090, OB01G52850, OB01G55000, OB0220G10020, OB02G11100, OB02G11410, OB02G11920, OB02G12760, OB02G13620,
OB02G14400, OB02G14650, OB02G15250, OB02G15710, OB02G16820, OB02G19060, OB02G22720, OB02G23630, OB02G24300, OB02G25390, OB02G25430, OB02G25440, OB02G25610, OB02G25710, OB02G25920, OB02G25940, OB02G26840, OB02G27800, OB02G27810, OB02G28600, OB02G29290, OB02G29710, OB02G30800, OB02G31000, OB02G31120,
OB02G34270, OB02G34490, OB02G35230, OB02G36690, OB02G37240, OB02G37470, OB02G38140, OB02G40210, OB02G40400, OB02G41860, OB02G42500, OB02G43080, OB02G43510, OB02G43540, OB02G44940, OB02G45420, OB0319G10010, OB03G10570, OB03G10730, OB03G11180, OB03G12760, OB03G13050, OB03G13250, OB03G14240, OB03G14250,
OB03G15640, OB03G15650, OB03G16410, OB03G17100, OB03G17530, OB03G18950, OB03G19220, OB03G21600, OB03G21740, OB03G22190, OB03G23160, OB03G23480, OB03G25450, OB03G25570, OB03G25800, OB03G26780, OB03G26850, OB03G27110, OB03G28060, OB03G28310, OB03G28320, OB03G28400, OB03G29350, OB03G29700, OB03G29730,
OB03G29960, OB03G30540, OB03G31630, OB03G31650, OB03G32050, OB03G32500, OB03G32570, OB03G33700, OB03G34300, OB03G34910, OB03G35900, OB03G36320, OB03G36620, OB03G36940, OB03G37000, OB03G37200, OB03G38580, OB03G39420, OB03G39700, OB03G41430, OB03G43100, OB03G44870, OB03G45090, OB03G45280, OB03G45410,
OB03G45710, OB03G45790, OB03G46570, OB03G47440, OB03G48210, OB03G48730, OB04G10850, OB04G11020, OB04G11710, OB04G12190, OB04G12550, OB04G13350, OB04G13790, OB04G13990, OB04G15290, OB04G15600, OB04G15680, OB04G15920, OB04G16650, OB04G18360, OB04G18470, OB04G19260, OB04G20620, OB04G22790, OB04G23920,
OB04G24360, OB04G24530, OB04G25840, OB04G27040, OB04G27650, OB04G27880, OB04G29400, OB04G30000, OB04G30610, OB04G31390, OB04G31400, OB04G33310, OB05G10060, OB05G10400, OB05G11450, OB05G12550, OB05G13430, OB05G13440, OB05G13610, OB05G14760, OB05G15130, OB05G15610, OB05G15630, OB05G16690, OB05G16980,
OB05G17410, OB05G18350, OB05G18990, OB05G19000, OB05G19760, OB05G22720, OB05G22980, OB05G24530, OB05G24820, OB05G25920, OB05G27180, OB05G27270, OB05G27870, OB05G28520, OB05G29770, OB05G30120, OB05G30220, OB05G32560, OB05G32840, OB05G33040, OB06G11210, OB06G11800, OB06G12280, OB06G13040, OB06G13870,
OB06G14070, OB06G14090, OB06G14260, OB06G15650, OB06G15840, OB06G16030, OB06G17040, OB06G17380, OB06G17400, OB06G17950, OB06G20210, OB06G22110, OB06G22990, OB06G23160, OB06G24930, OB06G25040, OB06G25080, OB06G26120, OB06G26340, OB06G26580, OB06G27010, OB06G28360, OB06G28720, OB06G29190, OB06G29620,
OB06G32250, OB06G32460, OB06G32840, OB06G33030, OB06G34750, OB06G35820, OB07G10160, OB07G10270, OB07G11650, OB07G12490, OB07G12970, OB07G13930, OB07G17710, OB07G18130, OB07G18550, OB07G18830, OB07G19210, OB07G20220, OB07G20620, OB07G24130, OB07G24740, OB07G27020, OB07G28160, OB07G28760, OB07G30350,
OB07G32490, OB08G10740, OB08G10830, OB08G10860, OB08G11550, OB08G11860, OB08G12050, OB08G12620, OB08G13120, OB08G13630, OB08G14870, OB08G14930, OB08G15710, OB08G15790, OB08G16450, OB08G17310, OB08G20460, OB08G22180, OB08G22870, OB08G23750, OB08G23950, OB08G24250, OB08G24410, OB08G25650, OB08G25900,
OB08G26060, OB08G26770, OB08G27180, OB08G27430, OB08G27510, OB08G28740, OB08G30780, OB09G10630, OB09G11770, OB09G13300, OB09G13390, OB09G13440, OB09G13590, OB09G13710, OB09G13720, OB09G14520, OB09G16270, OB09G16780, OB09G17060, OB09G17630, OB09G17710, OB09G17810, OB09G18540, OB09G19570, OB09G21280,
OB09G22590, OB09G23630, OB09G24090, OB09G24120, OB09G24540, OB09G26420, OB10G10690, OB10G10830, OB10G12200, OB10G12320, OB10G12430, OB10G12480, OB10G14260, OB10G14410, OB10G15050, OB10G16410, OB10G16420, OB10G16750, OB10G17310, OB10G18100, OB10G18150, OB10G20210, OB10G20660, OB10G21260, OB10G23860,
OB10G25810, OB10G26120, OB10G26410, OB10G27050, OB11G10120, OB11G10220, OB11G10710, OB11G11750, OB11G12020, OB11G13420, OB11G14090, OB11G15230, OB11G15470, OB11G19360, OB11G19600, OB11G21200, OB11G21400, OB11G22610, OB11G23820, OB11G23890, OB11G24660, OB11G25510, OB11G26370, OB11G26630, OB11G27350,
OB11G27390, OB11G27630, OB11G28080, OB12G10400, OB12G14130, OB12G14400, OB12G16880, OB12G17340, OB12G17380, OB12G18370, OB12G18380, OB12G18850, OB12G19070, OB12G19160, OB12G20920, OB12G21230, OB12G21350, OB12G21910, OB12G22360, OB12G23450, OB12G24130, OB12G24680, OB12G24900, OB12G26300, OB12G26790,
OB12G27020
